Organism: Iodidimonas gelatinilytica. Proteins placed by automatic annotation (unreviewed entries).

Member: glycerol-3-phosphate dehydrogenase [NAD(P)(+)] (EC 1.1.1.94); glycerol-3-phosphate dehydrogenase (NAD(+)) (EC 1.1.1.8). Genes: gpsA (JCM17845_21480, A0A5A7N1D0)
  sn-glycerol 3-phosphate + NAD(+) = dihydroxyacetone phosphate + NADH + H(+) [RHEA:11092]
  sn-glycerol 3-phosphate + NADP(+) = dihydroxyacetone phosphate + NADPH + H(+) [RHEA:11096]

Pathway: glycerophospholipid metabolism (membrane lipid metabolism) in Iodidimonas gelatinilytica.
